Organism: Desulfatibacillum alkenivorans DSM 16219. Proteins placed by automatic annotation (unreviewed entries).

Sub-pathway: dUMP from dCTP (dUTP route)
Step 2 of 2: dUTP diphosphatase (EC 3.6.1.23). Genes: dut (SAMN02745216_00659, A0A1M6EHZ2)
  dUTP + H2O = dUMP + diphosphate + H(+) [RHEA:10248]

Pathway: dUMP biosynthesis (pyrimidine metabolism) in Desulfatibacillum alkenivorans DSM 16219.
